DTTP biosynthesis in Cellulosimicrobium cellulans F16

Class: Pyrimidine metabolism. Proteins placed by automatic annotation (unreviewed entries).

Member: thymidylate synthase (EC 2.1.1.45). Genes: thyA (M768_08760, A0A0M0F847)
  dUMP + (6R)-5,10-methylene-5,6,7,8-tetrahydrofolate = 7,8-dihydrofolate + dTMP [RHEA:12104]
